Hexose metabolism in Pedobacter terrae

Class: Carbohydrate metabolism. Proteins placed by automatic annotation (unreviewed entries).

Member: aldose 1-epimerase (EC 5.1.3.3). Genes: SAMN05421827_101342 (A0A1G7NI22), SAMN05421827_101491 (A0A1G7NT99), SAMN05421827_10960 (A0A1G7W1K4)
  alpha-D-glucose = beta-D-glucose [RHEA:10264]
